Fructose and mannose metabolism in Anaerobiospirillum succiniciproducens DSM 640001
Subsystem of AGORA2 Anaerobiospirillum succiniciproducens DSM 640001, a genome-scale metabolic model of Anaerobiospirillum succiniciproducens DSM 640001, version 2.01. It holds 9 reactions and 9 genes.

- L-fucose <=> L-fuculose in the cytosol. L-fucose isomerase (EC 5.3.1.25), encoded by g.207031.CDS.1636.
- ATP + L-fuculose => ADP + L-Fuculose 1-phosphate + H+ in the cytosol. L-fuculokinase (EC 2.7.1.51), encoded by g.207031.CDS.1439.
- L-Fuculose 1-phosphate <=> Dihydroxyacetone phosphate + (S)-lactaldehyde in the cytosol. L-fuculose 1-phosphate aldolase (EC 4.1.2.17), encoded by g.207031.CDS.1648.
- D-Fructose 1-phosphate <=> Dihydroxyacetone phosphate + D-Glyceraldehyde in the cytosol. D-Fructose 1-Phosphate D-Glyceraldehyde-3-Phosphate-Lyase (EC 4.1.2.13), encoded by g.207031.CDS.1076.
- ATP + D-Glyceraldehyde => ADP + Glyceraldehyde 3-phosphate + H+ in the cytosol. Triokinase (EC 2.7.1.28), encoded by g.207031.CDS.280.
- ATP + L-fucose => ADP + L-Fucose 1-phosphate + H+ in the cytosol. Fucokinase (EC 2.7.1.52), encoded by g.207031.CDS.298.
- D-glucose <=> D-Fructose in the cytosol. xylose isomerase (EC 5.3.1.5), encoded by g.207031.CDS.1369.
- ATP + D-Fructose => ADP + D-Fructose 6-phosphate + H+ in the cytosol. Hexokinase (D-Fructose:ATP) (EC 2.7.1.1, 2.7.1.4), encoded by g.207031.CDS.266.
- ATP + D-Fructose => ADP + D-Fructose 1-phosphate + H+ in the cytosol. Ketohexokinase (EC 2.7.1.3), encoded by g.207031.CDS.2097.

Genes: g.207031.CDS.1076, g.207031.CDS.1636, g.207031.CDS.1439, g.207031.CDS.1648, g.207031.CDS.298, g.207031.CDS.266, g.207031.CDS.2097, g.207031.CDS.280, g.207031.CDS.1369